MapMan bin: Cellular respiration > oxidative phosphorylation > ATP synthase complex
Species: Oryza sativa Kitaake
Database: MapMan bin assignment (PLAZA 5.0)
Identifier: 2.4.6
Parent bin: Cellular respiration > oxidative phosphorylation
Child terms with annotated genes: Cellular respiration > oxidative phosphorylation > ATP synthase complex > membrane MF0 subcomplex (8); Cellular respiration > oxidative phosphorylation > ATP synthase complex > peripheral MF1 subcomplex (7); Cellular respiration > oxidative phosphorylation > ATP synthase complex > assembly (3)

Cellular respiration > oxidative phosphorylation > ATP synthase complex > membrane MF0 subcomplex (8):
- OsKitaake12g154800
- OsKitaake03g252100
- OsKitaake01g357500
- OsKitaake12g085100
- OsKitaake08g187100
- OsKitaake01g231700
- OsKitaake01g305500
- OsKitaake05g238900

Cellular respiration > oxidative phosphorylation > ATP synthase complex > peripheral MF1 subcomplex (7):
OsKitaake01g282400, OsKitaake05g254700, OsKitaake12g149301, OsKitaake06g232400, OsKitaake10g054200, OsKitaake08g085800, OsKitaake07g149300

Cellular respiration > oxidative phosphorylation > ATP synthase complex > assembly (3):
OsKitaake02g140600, OsKitaake05g054300, OsKitaake07g249400
